Organism: Haliscomenobacter hydrossis DSM 1100. Proteins placed by automatic annotation (unreviewed entries).

Member: glycine hydroxymethyltransferase (EC 2.1.2.1). Genes: glyA (Halhy_2715, F4L0X9)
  (6R)-5,10-methylene-5,6,7,8-tetrahydrofolate + glycine + H2O = (6S)-5,6,7,8-tetrahydrofolate + L-serine [RHEA:15481]
Member: methylenetetrahydrofolate reductase (NADH) (EC 1.5.1.54); methylenetetrahydrofolate reductase [NAD(P)H] (EC 1.5.1.20). Genes: Halhy_2644 (F4KZS7)
  (6S)-5-methyl-5,6,7,8-tetrahydrofolate + NAD(+) = (6R)-5,10-methylene-5,6,7,8-tetrahydrofolate + NADH + H(+) [RHEA:19821]
Member: formate--tetrahydrofolate ligase (EC 6.3.4.3). Genes: fhs (Halhy_0235, F4KUX2)
  (6S)-5,6,7,8-tetrahydrofolate + formate + ATP = (6R)-10-formyltetrahydrofolate + ADP + phosphate [RHEA:20221]
Member: methenyltetrahydrofolate cyclohydrolase (EC 3.5.4.9); methylenetetrahydrofolate dehydrogenase (NADP(+)) (EC 1.5.1.5). Genes: folD (Halhy_5771, F4KWZ4)
  (6R)-5,10-methenyltetrahydrofolate + H2O = (6R)-10-formyltetrahydrofolate + H(+) [RHEA:23700]
  (6R)-5,10-methylene-5,6,7,8-tetrahydrofolate + NADP(+) = (6R)-5,10-methenyltetrahydrofolate + NADPH [RHEA:22812]

Pathway: tetrahydrofolate interconversion (one-carbon metabolism) in Haliscomenobacter hydrossis DSM 1100.
